MapMan bin: Coenzyme metabolism > iron-sulfur cluster assembly machinery > mitochondrial ISC system > transfer phase
Species: Utricularia gibba
Database: MapMan bin assignment (PLAZA 5.0)
Identifier: 7.11.2.2
Parent bin: Coenzyme metabolism > iron-sulfur cluster assembly machinery > mitochondrial ISC system
Child terms with annotated genes: Coenzyme metabolism > iron-sulfur cluster assembly machinery > mitochondrial ISC system > transfer phase > scaffold protein (ISC-A) (1); Coenzyme metabolism > iron-sulfur cluster assembly machinery > mitochondrial ISC system > transfer phase > scaffold protein (NFU4/5) (1); Coenzyme metabolism > iron-sulfur cluster assembly machinery > mitochondrial ISC system > transfer phase > assembly factor (INDL) (1); Coenzyme metabolism > iron-sulfur cluster assembly machinery > mitochondrial ISC system > transfer phase > assembly factor (IBA57) (1); Coenzyme metabolism > iron-sulfur cluster assembly machinery > mitochondrial ISC system > transfer phase > chaperone (HSCA) (1); Coenzyme metabolism > iron-sulfur cluster assembly machinery > mitochondrial ISC system > transfer phase > chaperone (HSCB) (1)

Coenzyme metabolism > iron-sulfur cluster assembly machinery > mitochondrial ISC system > transfer phase > scaffold protein (ISC-A) (1):
unitig_0.g1020

Coenzyme metabolism > iron-sulfur cluster assembly machinery > mitochondrial ISC system > transfer phase > scaffold protein (NFU4/5) (1):
unitig_0.g763

Coenzyme metabolism > iron-sulfur cluster assembly machinery > mitochondrial ISC system > transfer phase > assembly factor (INDL) (1):
unitig_0.g148

Coenzyme metabolism > iron-sulfur cluster assembly machinery > mitochondrial ISC system > transfer phase > assembly factor (IBA57) (1):
unitig_8.g3903

Coenzyme metabolism > iron-sulfur cluster assembly machinery > mitochondrial ISC system > transfer phase > chaperone (HSCA) (1):
unitig_61.g26047

Coenzyme metabolism > iron-sulfur cluster assembly machinery > mitochondrial ISC system > transfer phase > chaperone (HSCB) (1):
unitig_578.g15805
